Organism: Acidiplasma cupricumulans. Proteins placed by automatic annotation (unreviewed entries).

Other members. Genes: AOG55_00435 (A0A0Q0VQ77)

Pathway: Fe-Mo cofactor biosynthesis (cofactor biosynthesis) in Acidiplasma cupricumulans.
